# Photosynthesis > photophosphorylation > chlororespiration > NADH dehydrogenase-like (NDH) complex > subcomplex B > component PnsB2/NDF2

Organism: Solanum tuberosum
Source: MapMan bin assignment (PLAZA 5.0)

Genes assigned to this bin (1):
- LOC102593344 (photosynthetic NDH subunit of subcomplex B 2, chloroplastic)

Identifier: 1.1.8.1.3.2
Parent bin: Photosynthesis > photophosphorylation > chlororespiration > NADH dehydrogenase-like (NDH) complex > subcomplex B
